L-homocysteine biosynthesis in Stappia taiwanensis

Class: Amino-acid biosynthesis. Proteins placed by automatic annotation (unreviewed entries).

Sub-pathway: L-homocysteine from S-adenosyl-L-homocysteine
Step 1 of 1: adenosylhomocysteinase (EC 3.13.2.1). Genes: ahcY (H1W37_17415, A0A838Y398)
  S-adenosyl-L-homocysteine + H2O = L-homocysteine + adenosine [RHEA:21708]
